Organism: Amycolatopsis sacchari. Proteins placed by automatic annotation (unreviewed entries).

Sub-pathway: sn-glycerol 3-phosphate from glycerol
Step 1 of 1: glycerol kinase (EC 2.7.1.30). Genes: glpK (SAMN05421835_101340, A0A1I3JZ38), glpK (SAMN05421835_101343, A0A1I3JZE1), glpK (SAMN05421835_12873, A0A1I4BHP4)
  glycerol + ATP = sn-glycerol 3-phosphate + ADP + H(+) [RHEA:21644]

Pathway: glycerol degradation via glycerol kinase pathway (polyol metabolism) in Amycolatopsis sacchari.
